Organism: Staphylococcus epidermidis RP62A. Proteins placed by automatic annotation (unreviewed entries).

Sub-pathway: (S)-tetrahydrodipicolinate from L-aspartate
Step 1 of 4: aspartate kinase (EC 2.7.2.4). Genes: lysC (SERP0963, Q5HPE9), SERP0896 (Q5HPL5)
  L-aspartate + ATP = 4-phospho-L-aspartate + ADP [RHEA:23776]
Step 2 of 4: aspartate-semialdehyde dehydrogenase (EC 1.2.1.11). Genes: asd (SERP0964, Q5HPE8)
  L-aspartate 4-semialdehyde + phosphate + NADP(+) = 4-phospho-L-aspartate + NADPH + H(+) [RHEA:24284]

Sub-pathway: L-lysine from DL-2,6-diaminopimelate
Step 1 of 1: diaminopimelate decarboxylase (EC 4.1.1.20). Genes: lysA (SERP0970, Q5HPE2)
  meso-2,6-diaminopimelate + H(+) = L-lysine + CO2 [RHEA:15101]

Sub-pathway: LL-2,6-diaminopimelate from (S)-tetrahydrodipicolinate (succinylase route)
Step 3 of 3: succinyl-diaminopimelate desuccinylase (EC 3.5.1.18). Genes: SERP2253 (Q5HKT9)
  N-succinyl-(2S,6S)-2,6-diaminopimelate + H2O = (2S,6S)-2,6-diaminopimelate + succinate [RHEA:22608]

Pathway: L-lysine biosynthesis via DAP pathway (amino-acid biosynthesis) in Staphylococcus epidermidis RP62A.
